Pathway: Protein processing in endoplasmic reticulum - Atopobium sp. oral taxon 416
KEGG pathway atb04141
Organism: Atopobium sp. oral taxon 416 (Prokaryotes > Bacteria > Actinomycetota > Atopobium)
Projected from a reference pathway through KEGG orthologs, so not all of it need apply to this organism.
Class: Genetic Information Processing > Folding, sorting and degradation

## Genes
  htpG (J4859_05625): molecular chaperone HtpG [K04079]
  J4859_12375: Hsp20 family protein [K13993]
  J4859_15240: Hsp20 family protein [K13993]
  J4859_15435: Hsp20 family protein [K13993]
